Protoporphyrin-IX biosynthesis in Campylobacter corcagiensis

Class: Porphyrin-containing compound metabolism. Proteins placed by automatic annotation (unreviewed entries).

Sub-pathway: 5-aminolevulinate from L-glutamyl-tRNA(Glu)
Step 1 of 2: glutamyl-tRNA reductase (EC 1.2.1.70). Genes: hemA (IMC76_00490, A0A7M1LHK7)
  (S)-4-amino-5-oxopentanoate + tRNA(Glu) + NADP(+) = L-glutamyl-tRNA(Glu) + NADPH + H(+) [RHEA:12344]
Step 2 of 2: glutamate-1-semialdehyde 2,1-aminomutase (EC 5.4.3.8). Genes: hemL (IMC76_06695, A0A7M1LEB7)
  (S)-4-amino-5-oxopentanoate = 5-aminolevulinate [RHEA:14265]

Sub-pathway: coproporphyrinogen-III from 5-aminolevulinate
Step 1 of 4: porphobilinogen synthase (EC 4.2.1.24). Genes: hemB (IMC76_01655, A0A7M1LI44)
  2 5-aminolevulinate = porphobilinogen + 2 H2O + H(+) [RHEA:24064]
Step 2 of 4: hydroxymethylbilane synthase (EC 2.5.1.61). Genes: hemC (IMC76_00475, A0A7M1LG83)
  4 porphobilinogen + H2O = hydroxymethylbilane + 4 NH4(+) [RHEA:13185]
Step 4 of 4: uroporphyrinogen decarboxylase (EC 4.1.1.37). Genes: hemE (IMC76_05250, A0A7M1LDJ0)
  uroporphyrinogen III + 4 H(+) = coproporphyrinogen III + 4 CO2 [RHEA:19865]

Sub-pathway: protoporphyrinogen-IX from coproporphyrinogen-III (AdoMet route)
Step 1 of 1: coproporphyrinogen dehydrogenase (EC 1.3.98.3). Genes: hemN (IMC76_01640, A0A7M1LGS7)
  coproporphyrinogen III + 2 S-adenosyl-L-methionine = protoporphyrinogen IX + 2 5'-deoxyadenosine + 2 L-methionine + 2 CO2 [RHEA:15425]
